Organism: Oryza australiensis

Inferred computationally, by protein orthology, from the curated rice pathway; names of forms and residue numbers follow that pathway's proteins.

Steps in order:

Step 1: acetolactate synthase
Equation: 2 PYR → 2-acetolactate + CO2
Takes place in: cytosol
Catalysed by: acetolactate synthase, acetolactate synthase activity (EC 2.2.1.6)
Where:
  PYR = pyruvate
  2-acetolactate = (2S)-2-hydroxy-2-methyl-3-oxobutanoic acid
  acetolactate synthase = any of Homologues of ACT domain containing protein (LOC_OS11G14950.1), Homologues of thiamine pyrophosphate enzyme (LOC_OS02G30630.1), Homologues of MYB family transcription factor (LOC_OS02G34630.1), Homologues of Indole-3-pyruvic acid decarboxylase (LOC_OS07G49250.1), Homologues of CBS domain containing membrane protein (LOC_OS03G52690.1), Homologues of tartronate-semialdehyde synthase
  Homologues of ACT domain containing protein (LOC_OS11G14950.1) = any of AuLcomp38486_c0_seq1, AuLcomp7853_c0_seq1, AuLcomp7851_c0_seq1, AuLcomp38485_c0_seq1
  Homologues of thiamine pyrophosphate enzyme (LOC_OS02G30630.1) = any of AuLcomp3157_c0_seq1, AuLcomp3158_c0_seq1
  Homologues of MYB family transcription factor (LOC_OS02G34630.1) = any of AuLcomp81320_c0_seq1, AuLcomp81254_c0_seq1
  Homologues of Indole-3-pyruvic acid decarboxylase (LOC_OS07G49250.1) = any of AuLcomp22067_c0_seq2, AuLcomp22067_c0_seq1, AuLcomp22068_c0_seq1
  Homologues of CBS domain containing membrane protein (LOC_OS03G52690.1) = any of AuLcomp3947_c0_seq1, AuLcomp3948_c0_seq1
  Homologues of tartronate-semialdehyde synthase = any of AuLcomp22067_c0_seq2, AuLcomp22067_c0_seq1, AuLcomp22068_c0_seq1
Next: step 2

Step 2: ketol-acid reductoisomerase
Equation: 2-acetolactate + NADPH + H+ → 2,3-dihydroxy-isovalerate + NADP+
Takes place in: cytosol
Catalysed by: Homologues of ketol-acid reductoisomerase (LOC_OS05G49800.1), ketol-acid reductoisomerase activity (EC 1.1.1.86)
Where:
  2,3-dihydroxy-isovalerate = (R)-2,3-dihydroxy-3-methylbutanoic acid
  Homologues of ketol-acid reductoisomerase (LOC_OS05G49800.1) = any of AuLcomp4527_c0_seq2, AuLcomp4528_c0_seq1, AuLcomp4528_c0_seq2, AuLcomp4527_c0_seq1
Next: step 3

Step 3: dihydroxy-acid dehydratase
Equation: 2,3-dihydroxy-isovalerate → H2O + KIV
Takes place in: cytosol
Catalysed by: Homologues of dihydroxy-acid dehydratase (LOC_OS08G44530.1), dihydroxy-acid dehydratase activity (EC 4.2.1.9)
Where:
  KIV = 3-methyl-2-oxobutanoate
  Homologues of dihydroxy-acid dehydratase (LOC_OS08G44530.1) = any of AuLcomp16631_c0_seq1, AuLcomp16633_c0_seq1
Next: step 4
Leads on, in another pathway, to: 2-isopropylmalate synthase; Branched-chain amino acid aminotransferase

Step 4: branched-chain amino acid aminotransferase - reverse
Equation: L-Glu + KIV → L-Val + 2OG
Takes place in: cytosol
Where:
  L-Glu = L-glutamate(1-)
  L-Val = L-valine zwitterion
  2OG = 2-oxoglutarate(2-)

Participating genes (19): AuLcomp16631_c0_seq1, AuLcomp16633_c0_seq1, AuLcomp22067_c0_seq1, AuLcomp22067_c0_seq2, AuLcomp22068_c0_seq1, AuLcomp3157_c0_seq1, AuLcomp3158_c0_seq1, AuLcomp38485_c0_seq1, AuLcomp38486_c0_seq1, AuLcomp3947_c0_seq1, AuLcomp3948_c0_seq1, AuLcomp4527_c0_seq1, AuLcomp4527_c0_seq2, AuLcomp4528_c0_seq1, AuLcomp4528_c0_seq2, AuLcomp7851_c0_seq1, AuLcomp7853_c0_seq1, AuLcomp81254_c0_seq1, AuLcomp81320_c0_seq1

These steps make up the pathway: Valine biosynthesis
Plant Reactome R-OAU-1119600; GO: L-valine biosynthetic process (GO:0009099)

Part of: Amino acid biosynthesis